Arginine and proline metabolism in Paeniclostridium sordellii W3025
Subsystem of AGORA2 Paeniclostridium sordellii W3025, a genome-scale metabolic model of Paeniclostridium sordellii W3025, version 2.01. It holds 16 reactions and 30 genes.
Reactions are grouped by the subsystem they have in other AGORA2 strains.

1. 5-Aminopentanoate:lipoate oxidoreductase (cyclizing) (5APTLPO), EC 1.4.1.12, 1.21.4.1
   5-Aminopentanoate + Lipoate <=> dihydrolipoate + H+ + D-proline  (cytoplasm)
   Genes: Paeniclostridium_sordellii_W3025__.RAST.CDS.2717 or Paeniclostridium_sordellii_W3025__.RAST.CDS.2718 or Paeniclostridium_sordellii_W3025__.RAST.CDS.2716 or Paeniclostridium_sordellii_W3025__.RAST.CDS.2720 or Paeniclostridium_sordellii_W3025__.RAST.CDS.2715 or Paeniclostridium_sordellii_W3025__.RAST.CDS.2715 or Paeniclostridium_sordellii_W3025__.RAST.CDS.2720 or Paeniclostridium_sordellii_W3025__.RAST.CDS.2716

2. proline racemase (PROLR), EC 5.1.1.4
   L-proline <=> D-proline  (cytoplasm)
   Genes: Paeniclostridium_sordellii_W3025__.RAST.CDS.2714

3. 5-deoxyadenosine nuclosidase (5DOAN)
   5-Deoxyadenosine + H2O => 5-deoxyribose + Adenine  (cytoplasm)

4. Adenosylmethionine Decarboxylase (ADMDC), EC 4.1.1.50
   S-Adenosyl-L-methionine + H+ => S-Adenosylmethioninamine + CO2  (cytoplasm)
   Genes: Paeniclostridium_sordellii_W3025__.RAST.CDS.1673

5. Arginine deiminase (ARGDA), EC 3.5.3.6
   L-arginine + H2O => L-citrulline + Ammonium  (cytoplasm)
   Genes: Paeniclostridium_sordellii_W3025__.RAST.CDS.1682

6. arginine decarboxylase (ARGDC), EC 4.1.1.19
   L-arginine + H+ => agmatinium(2+) + CO2  (cytoplasm)
   Genes: Paeniclostridium_sordellii_W3025__.RAST.CDS.1674

7. agmatinase (AGMT), EC 3.5.3.11
   agmatinium(2+) + H2O => Putrescine + Urea  (cytoplasm)
   Genes: Paeniclostridium_sordellii_W3025__.RAST.CDS.1671

8. urease (UREA), EC 3.5.1.5
   H2O + 2 H+ + Urea => CO2 + 2 Ammonium  (cytoplasm)
   Genes: (Paeniclostridium_sordellii_W3025__.RAST.CDS.717 and Paeniclostridium_sordellii_W3025__.RAST.CDS.716 and Paeniclostridium_sordellii_W3025__.RAST.CDS.718) or (Paeniclostridium_sordellii_W3025__.RAST.CDS.714 and Paeniclostridium_sordellii_W3025__.RAST.CDS.712 and unknown gene and Paeniclostridium_sordellii_W3025__.RAST.CDS.713)

9. Carbamate kinase (CBMKr), EC 2.7.2.2
   ATP + CO2 + Ammonium <=> ADP + Carbamoyl phosphate + 2 H+  (cytoplasm)
   Genes: Paeniclostridium_sordellii_W3025__.RAST.CDS.1680

10. L-Erythro-4-Hydroxyglutamate:2-Oxoglutarate Aminotransferase (EHGLAT), EC 2.6.1.1
   2-Oxoglutarate + erythro-4-hydroxy-L-glutamate(1-) => 4-hydroxy-2-oxoglutarate(2-) + L-glutamate  (cytoplasm)
   Genes: Paeniclostridium_sordellii_W3025__.RAST.CDS.3280 or Paeniclostridium_sordellii_W3025__.RAST.CDS.2381 or Paeniclostridium_sordellii_W3025__.RAST.CDS.2048 or Paeniclostridium_sordellii_W3025__.RAST.CDS.1984 or Paeniclostridium_sordellii_W3025__.RAST.CDS.2639 or Paeniclostridium_sordellii_W3025__.RAST.CDS.1738 or Paeniclostridium_sordellii_W3025__.RAST.CDS.2212 or Paeniclostridium_sordellii_W3025__.RAST.CDS.414 or Paeniclostridium_sordellii_W3025__.RAST.CDS.109

11. methylthioadenosine nucleosidase (MTAN), EC 3.2.2.16
   5-Methylthioadenosine + H2O => 5-Methylthio-D-ribose + Adenine  (cytoplasm)
   Genes: (Paeniclostridium_sordellii_W3025__.RAST.CDS.1459 or Paeniclostridium_sordellii_W3025__.RAST.CDS.2501) and (Paeniclostridium_sordellii_W3025__.RAST.CDS.1459 or Paeniclostridium_sordellii_W3025__.RAST.CDS.2501)

12. ornithine cyclodeaminase (ORNCD), EC 4.3.1.12
   Ornithine => Ammonium + L-proline  (cytoplasm)
   Genes: Paeniclostridium_sordellii_W3025__.RAST.CDS.270

13. L-ProlineNADP+ 5-oxidoreductase (P5CRyr), EC 1.5.1.2
   NADP+ + L-proline <=> 1-Pyrroline-5-carboxylate + 2 H+ + NADPH  (cytoplasm)
   Genes: Paeniclostridium_sordellii_W3025__.RAST.CDS.187

14. L-ProlineNAD+ 5-Oxidoreductase (PRO1x), EC 1.5.1.2, 1.5.99.8
   NAD+ + L-proline => 1-Pyrroline-5-carboxylate + 2 H+ + NADH  (cytoplasm)
   Genes: Paeniclostridium_sordellii_W3025__.RAST.CDS.187

15. Proline Dehydrogenase (PROD2), EC 1.5.-.-, 1.5.99.8
   FAD + L-proline => 1-Pyrroline-5-carboxylate + FADH2 + H+  (cytoplasm)

16. Proline dehydrogenase (trans-4-Hydroxy-L-proline) (PROD3), EC 1.5.99.8
   trans-4-hydroxy-L-proline + FAD <=> L-1-Pyrroline-3-hydroxy-5-carboxylate + FADH2 + H+  (cytoplasm)

Genes: Paeniclostridium_sordellii_W3025__.RAST.CDS.2717, Paeniclostridium_sordellii_W3025__.RAST.CDS.2718, Paeniclostridium_sordellii_W3025__.RAST.CDS.2716, Paeniclostridium_sordellii_W3025__.RAST.CDS.2720, Paeniclostridium_sordellii_W3025__.RAST.CDS.2715, Paeniclostridium_sordellii_W3025__.RAST.CDS.1673, Paeniclostridium_sordellii_W3025__.RAST.CDS.1671, Paeniclostridium_sordellii_W3025__.RAST.CDS.1682, Paeniclostridium_sordellii_W3025__.RAST.CDS.1674, Paeniclostridium_sordellii_W3025__.RAST.CDS.1680, Paeniclostridium_sordellii_W3025__.RAST.CDS.3280, Paeniclostridium_sordellii_W3025__.RAST.CDS.2381, Paeniclostridium_sordellii_W3025__.RAST.CDS.2048, Paeniclostridium_sordellii_W3025__.RAST.CDS.1984, Paeniclostridium_sordellii_W3025__.RAST.CDS.2639, Paeniclostridium_sordellii_W3025__.RAST.CDS.1738, Paeniclostridium_sordellii_W3025__.RAST.CDS.2212, Paeniclostridium_sordellii_W3025__.RAST.CDS.414, Paeniclostridium_sordellii_W3025__.RAST.CDS.109, Paeniclostridium_sordellii_W3025__.RAST.CDS.1459, Paeniclostridium_sordellii_W3025__.RAST.CDS.2501, Paeniclostridium_sordellii_W3025__.RAST.CDS.270, Paeniclostridium_sordellii_W3025__.RAST.CDS.187, Paeniclostridium_sordellii_W3025__.RAST.CDS.2714, Paeniclostridium_sordellii_W3025__.RAST.CDS.717, Paeniclostridium_sordellii_W3025__.RAST.CDS.716, Paeniclostridium_sordellii_W3025__.RAST.CDS.718, Paeniclostridium_sordellii_W3025__.RAST.CDS.714, Paeniclostridium_sordellii_W3025__.RAST.CDS.712, Paeniclostridium_sordellii_W3025__.RAST.CDS.713